MapMan bin: Protein modification > tyrosine sulfation
Species: Chenopodium quinoa
Database: MapMan bin assignment (PLAZA 5.0)
Identifier: 18.6
Parent bin: Protein modification
Child terms with annotated genes: Protein modification > tyrosine sulfation > tyrosyl protein sulfotransferase (2)

Protein modification > tyrosine sulfation > tyrosyl protein sulfotransferase (2):
LOC110711830, LOC110737283
